Phytohormone action > jasmonic acid > biosynthesis
Malus domestica, MapMan bin assignment (PLAZA 5.0)

Identifier: 11.7.1
Parent bin: Phytohormone action > jasmonic acid
Child terms with annotated genes: Phytohormone action > jasmonic acid > biosynthesis > phospholipase A (DAD1) (2); Phytohormone action > jasmonic acid > biosynthesis > 13-lipoxygenase (LOX) (10); Phytohormone action > jasmonic acid > biosynthesis > allene oxidase synthase (AOS) (3); Phytohormone action > jasmonic acid > biosynthesis > allene oxidase cyclase (AOC) (5); Phytohormone action > jasmonic acid > biosynthesis > oxophytodienoate export protein (JASSY) (2); Phytohormone action > jasmonic acid > biosynthesis > oxophytodienoate reductase (OPR3) (3); Phytohormone action > jasmonic acid > biosynthesis > OPC-8:CoA synthetase (ACS) (2); Phytohormone action > jasmonic acid > biosynthesis > OPC-8:CoA oxidase (ACX1) (2); Phytohormone action > jasmonic acid > biosynthesis > acyl-CoA thioesterase (ACH) (4)

Phytohormone action > jasmonic acid > biosynthesis > phospholipase A (DAD1) (2):
- MD02G1213100
- MD07G1109300

Phytohormone action > jasmonic acid > biosynthesis > 13-lipoxygenase (LOX) (10):
MD11G1023100, MD07G1004500, MD17G1167100, MD05G1339300, MD16G1113200, MD13G1114000, MD07G1003900, MD09G1180900, MD02G1317800, MD03G1021200

Phytohormone action > jasmonic acid > biosynthesis > allene oxidase synthase (AOS) (3):
- MD00G1038400
- MD08G1038600
- MD10G1085800

Phytohormone action > jasmonic acid > biosynthesis > allene oxidase cyclase (AOC) (5):
MD04G1210800, MD09G1084600, MD12G1225100, MD13G1045900, MD16G1047500

Phytohormone action > jasmonic acid > biosynthesis > oxophytodienoate export protein (JASSY) (2):
- MD13G1093500
- MD16G1094700

Phytohormone action > jasmonic acid > biosynthesis > oxophytodienoate reductase (OPR3) (3):
- MD00G1142600
- MD12G1067300
- MD15G1216200

Phytohormone action > jasmonic acid > biosynthesis > OPC-8:CoA synthetase (ACS) (2):
MD08G1004000 MD15G1003500

Phytohormone action > jasmonic acid > biosynthesis > OPC-8:CoA oxidase (ACX1) (2):
MD04G1060500, MD13G1127300

Phytohormone action > jasmonic acid > biosynthesis > acyl-CoA thioesterase (ACH) (4):
MD01G1058300 MD01G1058500 MD01G1058600 MD01G1059100
